EMBL GEMs Hyphomonas neptunium ATCC 15444: Transport, Outer Membrane
Organism: Hyphomonas neptunium ATCC 15444
18 reactions and 6 genes.
The model file names no subsystems; reactions are grouped by the subsystem or pathway that their identifiers have in BiGG, VMH, KEGG or MetaCyc, so a group may be only a fragment of its pathway.

- 3-Methylbutanoic acid [extracellular space] <=> 3-Methylbutanoic acid [periplasm]. 3-methylbutanoic acid transport via diffusion (extracellular to periplasm), encoded by WP_011648298.1 or WP_083759083.1.
- 4-Hydroxybenzaldehyde [extracellular space] <=> 4-Hydroxybenzaldehyde [periplasm]. 4-hydroxybenzaldehyde transport via diffusion (extracellular to periplasm), encoded by WP_011648298.1 or WP_083759083.1.
- 4-Hydroxybenzoate [extracellular space] <=> 4-Hydroxybenzoate [periplasm]. 4-Hydroxybenzoate transport (extracellular), encoded by WP_011648298.1 or WP_083759083.1.
- Butanol [extracellular space] <=> Butanol [periplasm]. Butanol transport via diffusion (extracellular to periplasm), encoded by WP_011648298.1 or WP_083759083.1.
- Benzyl alcohol [periplasm] <=> Benzyl alcohol [extracellular space]. Benzyl alcohol transport via diffusion (extraorganism to periplasm), encoded by WP_011648298.1 or WP_083759083.1.
- Benzoate [extracellular space] <=> Benzoate [periplasm]. Benzoate transport via diffusion (extracellular to periplasm), encoded by WP_011648298.1 or WP_083759083.1.
- Coniferol [extracellular space] <=> Coniferol [periplasm]. Conyferyl alcohol transport via diffusion  extracellular to periplasm, no gene assigned.
- Fe-enterobactin [extracellular space] + H+ [periplasm] => H+ [cytosol] + Fe-enterobactin [periplasm]. Fe-enterobactin transport via ton system (extracellular), no gene assigned.
- Guanine [extracellular space] <=> Guanine [periplasm]. Guanine transport via diffusion (extracellular to periplasm), encoded by WP_011648298.1 or WP_083759083.1.
- 4-Hydroxyphenylacetate [extracellular space] <=> 4-Hydroxyphenylacetate [periplasm]. 4-hydroxyphenylacetate transport via diffusion (extracellular to periplasm), encoded by WP_011647180.1.
- Isobutyrate [extracellular space] <=> Isobutyrate [periplasm]. Isobutyrate transport via diffusion (extracellular to periplasm), encoded by WP_011648298.1 or WP_083759083.1.
- KDO(2)-lipid IV(A) [periplasm] => KDO(2)-lipid IV(A) [extracellular space]. KDO(2)-lipid IV A transport via vector (periplasm to extracellular), no gene assigned.
- Oxalate [extracellular space] <=> Oxalate [periplasm]. Oxalate:Formate antiporter (extracellular to periplasm), encoded by WP_011648298.1 or WP_083759083.1.
- Toluene [extracellular space] <=> Toluene [periplasm]. Toluene  outer membrane porin transport, encoded by WP_011648298.1 or WP_083759083.1.
- Novobiocin [extracellular space] <=> Novobiocin [periplasm]. Novobiocin transport via diffusion (extracellular to periplasm), spontaneous (no gene).
- H+ [periplasm] + Novobiocin [periplasm] => H+ [cytosol] + Novobiocin [extracellular space]. Novobiocin transport via TolC system, encoded by WP_011646686.1 and WP_011647106.1 and WP_011647107.1.
- Rifampin [extracellular space] <=> Rifampin [periplasm]. Rifampin transport via diffusion (extracellular to periplasm), spontaneous (no gene).
- H+ [periplasm] + Rifampin [periplasm] => H+ [cytosol] + Rifampin [extracellular space]. Rifampin transport via TolC system, encoded by WP_011646686.1 and WP_011647106.1 and WP_011647107.1.

Genes: WP_011648298.1, WP_083759083.1, WP_011647180.1, WP_011646686.1, WP_011647106.1, WP_011647107.1